MapMan bin: RNA processing > pre-mRNA splicing > U1/U2/U4/U5-associated Sm accessory ribonucleoprotein complex > component Sm-D3
Species: Lactuca sativa
Database: MapMan bin assignment (PLAZA 5.0)
Identifier: 16.2.2.4
Parent bin: RNA processing > pre-mRNA splicing > U1/U2/U4/U5-associated Sm accessory ribonucleoprotein complex

Genes assigned to this bin (4):
Lsat_1_v5_gn_8_26300, Lsat_1_v5_gn_2_4001, Lsat_1_v5_gn_1_120980, Lsat_1_v5_gn_7_37160
